TCA cycle in Frankia elaeagni BMG5 12
Subsystem of EMBL GEMs Frankia elaeagni BMG5 12, a genome-scale metabolic model of Frankia elaeagni BMG5 12. It holds 4 reactions and 7 genes.
The model file names no subsystems; reactions are grouped by the subsystem or pathway that their identifiers have in BiGG, VMH, KEGG or MetaCyc, so a group may be only a fragment of its pathway.

1. 2-oxoglutarate synthase (rev) (OOR3r), EC 1.2.7.3
   2-Oxoglutarate + CoA + H+ + Oxidized ferredoxin => CO2 + Succinyl-CoA + Reduced ferredoxin  (cytosol)

2. Pyruvate carboxylase (PC), EC 6.4.1.1
   ATP + Bicarbonate + Pyruvate => ADP + H+ + Oxaloacetate + Phosphate  (cytosol)
   Genes: WP_018634483.1 or WP_018634904.1 or WP_018639097.1

3. Pyruvate dehydrogenase (dihydrolipoamide dehydrogenase) reversible (PDHcr), EC 1.8.1.4
   NAD+ + Dihydrolipoamide => H+ + NADH + Lipoamide  (cytosol)
   Genes: WP_018635806.1 or WP_018639458.1 or (WP_018635431.1 and WP_018638141.1)

4. Oxoglutarate dehydrogenase (lipoamide) (AKGDa), EC 1.2.4.2
   2-Oxoglutarate + H+ + Lipoamide <=> CO2 + S Succinyldihydrolipoamide  (cytosol)